Protein translocation > endoplasmic reticulum > co-translational insertion system > SRP (signal recognition particle) complex > component SRP19
Solanum lycopersicum, MapMan bin assignment (MapMan store resource 539)

Identifier: 23.3.1.1.1
Parent bin: Protein translocation > endoplasmic reticulum > co-translational insertion system > SRP (signal recognition particle) complex

Genes assigned to this bin (1):
- LOC101248030 (signal recognition particle 19 kDa protein)
